Pathway: Sulfur metabolism - Marinomonas primoryensis
KEGG pathway mpri00920
Organism: Marinomonas primoryensis (Prokaryotes > Bacteria > other Gammaproteobacteria > Marinomonas)
Projected from a reference pathway through KEGG orthologs, so not all of it need apply to this organism.
Class: Metabolism > Energy metabolism

Sulfur is an essential element for life and the metabolism of organic sulfur compounds plays an important role in the global sulfur cycle. Sulfur occurs in various oxidation states ranging from +6 in sulfate to -2 in sulfide (H2S). Sulfate reduction can occur in both an energy consuming assimilatory pathway and an energy producing dissimilatory pathway. The assimilatory pathway, which is found in a wide range of organisms, produces reduced sulfur compounds for the biosynthesis of S-containing amino acids and does not lead to direct excretion of sulfide. In the dissimilatory pathway, which is restricted to obligatory anaerobic bacterial and archaeal lineages, sulfate (or sulfur) is the terminal electron acceptor of the respiratory chain producing large quantities of inorganic sulfide. Both pathways start from the activation of sulfate by reaction with ATP to form adenylyl sulfate (APS). In the assimilatory pathway APS is converted to 3'-phosphoadenylyl sulfate (PAPS) and then reduced to sulfite, and sulfite is further reduced to sulfide by the assimilatory sulfite reductase. In the dissimilatory pathway APS is directly reduced to sulfite, and sulfite is further reduced to sulfide by the dissimilatory sulfite reductase. The capacity for oxidation of sulfur is quite widespread among bacteria and archaea, comprising phototrophs and chemolithoautotrophs. The SOX (sulfur-oxidation) system is a well-known sulfur oxidation pathway and is found in both photosynthetic and non-photosynthetic sulfur-oxidizing bacteria. Green sulfur bacteria and purple sulfur bacteria carry out anoxygenic photosynthesis with reduced sulfur compounds such as sulfide and elemental sulfur, as well as thiosulfate (in some species with the SOX system), as the electron donor for photoautotrophic growth. In some chemolithoautotrophic sulfur oxidizers (such as Thiobacillus denitrificans), it has been suggested that dissimilatory sulfur reduction enzymes operate in the reverse direction, forming a sulfur oxidation pathway from sulfite to APS and then to sulfate.

## Cysteine biosynthesis, serine => cysteine (module M00021, complete in this genome)
1) L-Serine => O-Acetyl-L-serine. L-Serine + Acetyl-CoA <=> O-Acetyl-L-serine + CoA (R00586, EC 2.3.1.30). Catalysed by serine O-acetyltransferase: MP3633_0911.
2) O-Acetyl-L-serine + Hydrogen sulfide => L-Cysteine. O-Acetyl-L-serine + Hydrogen sulfide <=> L-Cysteine + Acetate (R00897, EC 2.5.1.47). Catalysed by cysteine synthase: MP3633_1720.

## Dimethylsulfoniopropionate (DMSP) degradation, demethylation pathway, DMSP => methanethiol (module M00990, partly present)
1) S,S-Dimethyl-beta-propiothetin => 3-(Methylthio)propanoate. Reaction R10333. No gene is listed for this step.
2) 3-(Methylthio)propanoate => 3-(Methylthio)propanoyl-CoA. Reaction R10820. No gene is listed for this step.
3) 3-(Methylthio)propanoyl-CoA => 3-(Methylthio)acryloyl-CoA. 3-(Methylthio)propanoyl-CoA + Acceptor <=> 3-(Methylthio)acryloyl-CoA + Reduced acceptor (R11130, EC 1.3.99.41). Catalysed by 3-(methylsulfanyl)propanoyl-CoA dehydrogenase: MP3633_2034, MP3633_1208, MP3633_2475.
4) 3-(Methylthio)acryloyl-CoA => Methanethiol + Acetaldehyde. 3-(Methylthio)acryloyl-CoA + 2 H2O <=> Acetaldehyde + Methanethiol + CoA + CO2 (R10936, EC 4.2.1.155). Catalysed by (methylthio)acryloyl-CoA hydratase: MP3633_1206.

## Further reactions
Sulfate <=> Adenylyl sulfate. ATP + Sulfate <=> Diphosphate + Adenylyl sulfate (R00529, EC 2.7.7.4). Catalysed by sulfate adenylyltransferase subunit 1: cysN (MP3633_1963); sulfate adenylyltransferase subunit 2: cysD (MP3633_1962).
3'-Phosphoadenylyl sulfate => Sulfite. Thioredoxin + 3'-Phosphoadenylyl sulfate <=> Thioredoxin disulfide + Sulfite + Adenosine 3',5'-bisphosphate (R02021, EC 1.8.4.8). Catalysed by phosphoadenosine phosphosulfate reductase: MP3633_1261.
Sulfite <=> Hydrogen sulfide. Hydrogen sulfide + 3 NADP+ + 3 H2O <=> Sulfite + 3 NADPH + 3 H+ (R00858, EC 1.8.1.2). Catalysed by sulfite reductase (NADPH) hemoprotein beta-component: MP3633_2102.
3'-Phosphoadenylyl sulfate => Adenylyl sulfate. 3'-Phosphoadenylyl sulfate + H2O <=> Adenylyl sulfate + Orthophosphate (R00508, EC 3.1.3.7). Catalysed by 3'(2'), 5'-bisphosphate nucleotidase: MP3633_0039.
Hydrogen sulfide => Polysulfide. n Hydrogen sulfide + n Quinone <=> Polysulfide + n Hydroquinone (R10152, EC 1.8.5.4). Catalysed by sulfide:quinone oxidoreductase: MP3633_1073.
Thiosulfate => Sulfite. Thiosulfate + Cyanide ion <=> Sulfite + Thiocyanate (R01931, EC 2.8.1.1). Catalysed by thiosulfate/3-mercaptopyruvate sulfurtransferase: MP3633_0827; thiosulfate sulfurtransferase: MP3633_0729.
L-Homoserine => O-Succinyl-L-homoserine. Succinyl-CoA + L-Homoserine <=> CoA + O-Succinyl-L-homoserine (R01777, EC 2.3.1.46). Catalysed by homoserine O-acetyltransferase/O-succinyltransferase: MP3633_3682.

## Other genes on the map
MP3633_3381: sulfate ABC transporter sulfate/thiosulfate-binding protein CysP [K02048]
MP3633_3382: sulfate ABC transporter permease protein CysT [K02046]
MP3633_3383: sulfate ABC transporter permease [K02047]
MP3633_3384: sulfate ABC transporter ATP-binding protein [K02045; EC 7.3.2.3]
MP3633_1717: ABC transporter substrate-binding protein [K15553]
MP3633_1716: ABC transporter permease [K15554]
MP3633_1715: ABC transporter ATP-binding protein [K15555; EC 7.6.2.14]

## Modules complete in this genome
Cysteine biosynthesis, serine => cysteine (M00021)
